Methionine biosynthesis II

Organism: Oryza sativa Indica Group
Source: Plant Reactome R-OSI-1119400; GO: L-methionine biosynthetic process (GO:0071265)

Inferred computationally, by protein orthology, from the curated rice pathway; names of forms and residue numbers follow that pathway's proteins.

Part of: Amino acid biosynthesis

Steps, following the curated links (steps without a link are placed after those that make their inputs):

1. cystathionine beta-lyase
Equation: H2O + CYSTA -> L-homocysteine + NH3 + PYR
Location: plastid stroma
Enzyme or catalyst: aminotransferase (LOC_OS11G35040.1) [cytosol]
Where:
  CYSTA = cystathionine
  PYR = pyruvate
  aminotransferase (LOC_OS11G35040.1) = any of BGIOSGA021287, BGIOSGA033817, BGIOSGA008027, BGIOSGA022410, BGIOSGA008025
Leads to: step 2, step 3

2. 5-methyltetrahydropteroyltriglutamate--homocysteine S-methyltransferase
Equation: LHCYS + 5-methyltetrahydropteroyltri-L-glutamate -> L-Met + tetrahydropteroyltri-L-glutamate
Location: cytosol
Enzyme or catalyst: BGIOSGA037828, 5-methyltetrahydropteroyltriglutamate-homocysteine S-methyltransferase activity (EC 2.1.1.14)
Where:
  LHCYS = L-homocysteine
  5-methyltetrahydropteroyltri-L-glutamate = 5-methyltetrahydropteroyltri-L-glutamic acid
  L-Met = L-methionine zwitterion
  tetrahydropteroyltri-L-glutamate = tetrahydropteroyltri-L-glutamic acid
Follows, from another pathway: Adenosylhomocysteinase (in S-adenosyl-L-methionine cycle)
Leads on, in another pathway, to: Methionine adenosyltransferase (in Methionine salvage pathway)

3. S-methyl-L-methionine+L-homocysteine->L-methionine
Equation: LHCYS + SMM -> L-Met
Location: cytosol
Enzyme or catalyst: homocysteine S-methyltransferase, S-adenosylmethionine-homocysteine S-methyltransferase activity (EC 2.1.1.10)
Where:
  SMM = S-methyl-L-methionine zwitterion
  homocysteine S-methyltransferase = any of BGIOSGA012137, BGIOSGA037758, BGIOSGA032938
Follows, from another pathway: Methionine S-methyltransferase (in S-methylmethionine cycle)
Leads on, in another pathway, to: Methionine S-methyltransferase (in S-methylmethionine cycle)

4. homoserine kinase
Equation: homoserine + ATP -> O-phospho-L-homoserine + ADP
Location: plastid stroma
Enzyme or catalyst: BGIOSGA009350 [cytosol], homoserine kinase activity (EC 2.7.1.39)
Where:
  homoserine = L-homoserine
Follows, from another pathway: homoserine dehydrogenase (in Homoserine biosynthesis)
Leads on, in another pathway, to: threonine synthase (in Threonine biosynthesis from homoserine)

5. homocysteine S-methyltransferase
Equation: LHCYS + AdoMet -> AdoHcy + L-Met
Location: cytosol
Enzyme or catalyst: homocysteine S-methyltransferase
Where:
  AdoMet = S-adenosyl-L-methionine zwitterion
  AdoHcy = S-adenosyl-L-homocysteine zwitterion

Members (10): BGIOSGA008025, BGIOSGA008027, BGIOSGA009350, BGIOSGA012137, BGIOSGA021287, BGIOSGA022410, BGIOSGA032938, BGIOSGA033817, BGIOSGA037758, BGIOSGA037828